A KEGG organism pathway
Organism: Listeria innocua (serotype 6a) (Prokaryotes > Bacteria > Bacilli > Listeria)
Projected from a reference pathway through KEGG orthologs, so not all of it need apply to this organism.

Reactions
  L-Methionine => S-Adenosyl-L-methionine. Orthophosphate + Diphosphate + S-Adenosyl-L-methionine <=> ATP + L-Methionine + H2O (R00177, EC 2.5.1.6). Catalysed by S-adenosylmethionine synthetase: metK.
  cis-beta-D-Glucosyl-2-hydroxycinnamate => cis-2-Hydroxycinnamate. cis-beta-D-Glucosyl-2-hydroxycinnamate + H2O <=> cis-2-Hydroxycinnamate + D-Glucose (R04998, EC 3.2.1.21). Catalysed by beta-glucosidase: lin1840; beta-glucosidase: lin0391.
  3-Dehydroshikimate => 3,5-Dehydroshikimate. 3-Dehydroshikimate + NADP+ <=> 3,5-Dehydroshikimate + NADPH + H+ (R12885, EC 1.1.1.25). Catalysed by shikimate dehydrogenase: lin1525.

This pathway is Biosynthesis of various plant secondary metabolites - Listeria innocua (serotype 6a).
KEGG pathway lin00999
Class: Metabolism > Biosynthesis of other secondary metabolites
